Organism: Hordeum vulgare
Source: MapMan bin assignment (PLAZA 5.0)

Genes assigned to this bin (2):
- Horvu_MOREX_2H01G277500
- Horvu_MOREX_2H01G277900

MapMan bin: Nucleotide metabolism > purines > extracellular ATP > adenosine proton symporter (ENT3)
Identifier: 6.1.6.3
Parent bin: Nucleotide metabolism > purines > extracellular ATP
